Pathway: Mismatch repair - Bergeyella porcorum
KEGG pathway bpor03430
Organism: Bergeyella porcorum (Prokaryotes > Bacteria > Bacteroidota > Bergeyella)
The steps and any description are KEGG's general ones. This genome's genes are matched to them by orthology.
Class: Genetic Information Processing > Replication and repair

## Genes
  mutS2 (BPO_0688): DNA mismatch repair protein MutS [K07456]
  mutL (BPO_1132): DNA mismatch repair protein MutL [K03572]
  BPO_0037: ATP-dependent DNA helicase [K03657; EC 5.6.2.4]
  recJ (BPO_0986): single-stranded-DNA-specific exonuclease RecJ [K07462; EC 3.1.-.-]
  dnaE (BPO_0503): DNA polymerase III subunit alpha [K02337; EC 2.7.7.7]
  dnaN (BPO_2289): DNA polymerase III subunit beta [K02338; EC 2.7.7.7]
  dnaX (BPO_0348): DNA polymerase III, subunit gamma and tau [K02343; EC 2.7.7.7]
  holA (BPO_0141): DNA polymerase III subunit delta [K02340; EC 2.7.7.7]
  holB (BPO_0513): DNA polymerase III subunit delta' [K02341; EC 2.7.7.7]
  dnaQ (BPO_1158): DNA polymerase III subunit epsilon [K02342; EC 2.7.7.7]
  dnaQ (BPO_0679): DNA polymerase III, epsilon subunit related 3'-5' exonuclease [K02342; EC 2.7.7.7]
  BPO_0110: DNA ligase (NAD+) [K01972; EC 6.5.1.2]
